Taurine and hypotaurine metabolism - Salmonella enterica subsp. enterica serovar Enteritidis EC20090193
KEGG pathway seno00430
Organism: Salmonella enterica subsp. enterica serovar Enteritidis EC20090193 (Prokaryotes > Bacteria > Enterobacteria > Salmonella)
Genes are placed on KEGG's reference pathway by orthology. The organism may not use every step.
Class: Metabolism > Metabolism of other amino acids

[Phosphate acetyltransferase-acetate kinase pathway, acetyl-CoA => acetate (module M00579, complete in this genome)]
(1) Acetyl-CoA <=> Acetyl phosphate. Acetyl-CoA + Orthophosphate <=> CoA + Acetyl phosphate (R00230, EC 2.3.1.8). Catalysed by phosphate acetyltransferase: AU37_11740.
(2) Acetyl phosphate <=> Acetate. ATP + Acetate <=> ADP + Acetyl phosphate (R00315, EC 2.7.2.1). Catalysed by acetate kinase: AU37_11735.

[Further reactions]
Taurine => 5-L-Glutamyl-taurine. (5-L-Glutamyl)-peptide + Taurine <=> Peptide + 5-L-Glutamyl-taurine (R01687, EC 2.3.2.2). Catalysed by gamma-glutamyltranspeptidase / glutathione hydrolase: ggt (AU37_17415).

[Compounds on the reference map, across all species]
Pyruvate; Acetyl-CoA; L-Glutamate; 2-Oxoglutarate; Acetate; L-Alanine; Acetaldehyde; Sulfite; L-Cysteine; Acetyl phosphate; Taurine; L-Cysteate; Hypotaurine; Sulfoacetaldehyde; 3-Sulfino-L-alanine; Cysteamine; Taurocyamine; N-Phosphotaurocyamine; Taurocholate; 2-Hydroxyethanesulfonate; 5-L-Glutamyl-taurine; Aminoacetaldehyde; Sulfoacetate; Sulfoacetyl-CoA

[Modules complete in this genome]
Phosphate acetyltransferase-acetate kinase pathway, acetyl-CoA => acetate (M00579)

[Related pathways]
Cysteine and methionine metabolism; Cyanoamino acid metabolism; Glutathione metabolism; Pyruvate metabolism; Sulfur metabolism
